Organism: Triticum turgidum
Source: MapMan bin assignment (PLAZA 5.0)

Genes assigned to this bin (19):
TRITD1Av1G216250, TRITD1Bv1G154860, TRITD1Bv1G206090, TRITD2Av1G069550, TRITD2Av1G194720, TRITD2Av1G201380, TRITD2Bv1G002950, TRITD2Bv1G074000, TRITD2Bv1G164150, TRITD4Bv1G026300, TRITD5Av1G206750, TRITD5Av1G206860, TRITD5Bv1G134280, TRITD5Bv1G203020, TRITD6Av1G224900, TRITD6Bv1G225100, TRITD7Av1G071860, TRITD7Bv1G048090, TRITD7Bv1G231930

MapMan bin: Phytohormone action > signalling peptides > CRP (cysteine-rich-peptide) category > GASA/GAST-peptide activity > GASA-precursor polypeptide
Identifier: 11.10.2.1.1
Parent bin: Phytohormone action > signalling peptides > CRP (cysteine-rich-peptide) category > GASA/GAST-peptide activity
